Protein lipoylation via endogenous pathway in Caulobacter vibrioides OR37

Class: Protein modification. Proteins placed by automatic annotation (unreviewed entries).

Sub-pathway: protein N(6)-(lipoyl)lysine from octanoyl-[acyl-carrier-protein]
Step 1 of 2: lipoyl(octanoyl) transferase (EC 2.3.1.181). Genes: lipB (OR37_02381, R0E811)
  octanoyl-[ACP] + L-lysyl-[protein] = N(6)-octanoyl-L-lysyl-[protein] + holo-[ACP] + H(+) [RHEA:17665]
Step 2 of 2: lipoyl synthase (EC 2.8.1.8). Genes: lipA (OR37_00351, R0EEI9)
  [[Fe-S] cluster scaffold protein carrying a second [4Fe-4S](2+) cluster] + N(6)-octanoyl-L-lysyl-[protein] + 2 oxidized [2Fe-2S]-[ferredoxin] + 2 S-adenosyl-L-methionine + 4 H(+) = [[Fe-S] cluster scaffold protein] + N(6)-[(R)-dihydrolipoyl]-L-lysyl-[protein] + 4 Fe(3+) + 2 hydrogen sulfide + 2 5'-deoxyadenosine + 2 L-methionine + 2 reduced [2Fe-2S]-[ferredoxin] [RHEA:16585]
